MapMan bin: Solute transport > carrier-mediated transport > fatty acid transporter (FAX)
Species: Beta vulgaris
Database: MapMan bin assignment (PLAZA 5.0)
Identifier: 24.2.21
Parent bin: Solute transport > carrier-mediated transport

Genes assigned to this bin (3):
- EL10Ac3g07129
- EL10Ac9g22844
- EL10Ac4g07839
